One subsystem of Gut microbiome atlas model msp_0260, a genome-scale metabolic model of Prevotella lascolaii (metagenomic species pangenome msp_0260): 7 reactions.
The model file names no subsystems; reactions are grouped by the subsystem or pathway that their identifiers have in BiGG, VMH, KEGG or MetaCyc, so a group may be only a fragment of its pathway.

1. S-Formylglutathione hydrolase, EC 3.1.2.12
   H2O + S-Formylglutathione → GSH + Formate + H+  (cytosol)

2. Formate:NADP+ oxidoreductase, EC 1.2.1.43
   NADP + Formate → NADPH + CO2  (cytosol)

3. rxn07849, EC 1.2.99.5
   H2O + Formylmethanofuran ⇌ Formate + Methanofuran  (cytosol)

4. Hydrogen:(acceptor) oxidoreductase, EC 1.12.98.1
   Coenzyme F420 + H2 → Reduced coenzyme F420  (cytosol)

5. ATP:D-fructose-6-phosphate 1-phosphotransferase, EC 2.7.1.11
   ATP + D-fructose-6-phosphate → ADP + D-fructose-1,6-bisphosphate  (cytosol)

6. D-Fructose-1,6-bisphosphate 1-phosphohydrolase, EC 3.1.3.11
   H2O + D-fructose-1,6-bisphosphate → Phosphate + H+ + D-fructose-6-phosphate  (cytosol)

7. D-Fructose-1,6-bisphosphate D-glyceraldehyde-3-phosphate-lyase, EC 4.1.2.13
   D-fructose-1,6-bisphosphate ⇌ Glycerone-phosphate + Glyceraldehyde3-phosphate  (cytosol)

Subsystem: Methane metabolism